AGORA2 Lactobacillus gasseri ERR1203930: genome-scale metabolic model of Lactobacillus gasseri ERR1203930 (version 2.01)
AGORA2 reconstructs the metabolism of human-associated microbes: drafts from KBase/ModelSEED refined with the DEMETER pipeline (Heinken et al. 2023, PMID 36658342).

The model has 964 reactions, 863 metabolites and 483 genes. Metabolites by compartment: cytoplasm 718, extracellular 145.
Reactions are grouped by the subsystem they have in other AGORA2 strains.

Subsystems (reactions, genes):
- Exchange/demand reaction: 161, 112
- Transport, extracellular: 136, 98
- Fatty acid synthesis: 88, 1
- Glycerophospholipid metabolism: 84, 13
- Cell wall biosynthesis: 65, 23
- Nucleotide interconversion: 52, 30
- Glycolysis/gluconeogenesis: 25, 33
- Pyrimidine synthesis: 23, 16
- Ubiquinone and other terpenoid-quinone biosynthesis: 18, 1
- Peptide metabolism: 18, 2
- Starch and sucrose metabolism: 18, 8
- Pentose phosphate pathway: 15, 14
- Pyruvate metabolism: 12, 15
- Aminosugar metabolism: 12, 14
- Folate metabolism: 12, 5
- Thiamine metabolism: 11, 4
- Vitamin B12 metabolism: 10, 0
- Vitamin B6 metabolism: 9, 5
- Galactose metabolism: 9, 15
- Fatty acid oxidation: 9, 1
- Purine synthesis: 8, 1
- Pyrimidine catabolism: 8, 4
- Plant polysaccharide degradation: 8, 3
- Bile acid metabolism: 8, 0
- NAD metabolism: 8, 7
- Valine, leucine, and isoleucine metabolism: 7, 3
- CoA synthesis: 7, 5
- Glycine, serine, alanine, and threonine metabolism: 7, 6
- Respiration: 7, 10
- Phenylalanine metabolism: 7, 1
- Citric acid cycle: 7, 7
- Fructose and mannose metabolism: 6, 5
- Heme synthesis: 6, 0
- Vitamin B2 metabolism: 6, 7
- Lysine metabolism: 5, 1
- Alanine and aspartate metabolism: 5, 4
- Cholesterol metabolism: 5, 3
- Squalene and cholesterol synthesis: 5, 5
- Terpenoid backbone biosynthesis: 5, 2
- Arginine and proline metabolism: 4, 2
- Purine catabolism: 4, 7
- Nucleotide salvage pathway: 4, 6
- Methionine and cysteine metabolism: 4, 4
- Glutathione metabolism: 4, 2
- Urea cycle: 4, 1
- Butanoate metabolism: 3, 3
- Glutamate metabolism: 3, 3
- Benzoate degradation: 2, 2
- Nucleotide sugar metabolism: 2, 2
- tRNA Charging: 2, 1
- Propanoate metabolism: 2, 3
- Glyoxylate and dicarboxylate metabolism: 2, 3
- Pentose and glucuronate interconversions: 1, 2
- Tryptophan metabolism: 1, 1
- Miscellaneous: 1, 0
- Oxidative phosphorylation: 1, 1
- Lipopolysaccharide biosynthesis: 1, 1
- ROS detoxification: 1, 1
- Others: 1, 1
- Sulfur metabolism: 1, 2
- Tyrosine metabolism: 1, 1
- Bile acid synthesis: 1, 0
- Unassigned: 1, 1
- Reactions with no subsystem: 1, 0